# Cell wall organisation > pectin > rhamnogalacturonan I

Organism: Petunia axillaris
Source: MapMan bin assignment (PLAZA 5.0)

Cell wall organisation > pectin > rhamnogalacturonan I > biosynthesis (9):
Peaxi162Scf00013g00082 Peaxi162Scf00017g03259 Peaxi162Scf00119g00015 Peaxi162Scf00149g00225 Peaxi162Scf00198g00612 Peaxi162Scf00222g00330 Peaxi162Scf00313g00055 Peaxi162Scf00385g00108 Peaxi162Scf00911g00110

Cell wall organisation > pectin > rhamnogalacturonan I > modification and degradation (45):
Peaxi162Scf00047g00226, Peaxi162Scf00287g00153, Peaxi162Scf00530g00118, Peaxi162Scf00338g00812, Peaxi162Scf00042g02513, Peaxi162Scf00001g00311, Peaxi162Scf00703g00230, Peaxi162Scf00041g00431, Peaxi162Scf00003g03636, Peaxi162Scf01623g00010, Peaxi162Scf00362g00645, Peaxi162Scf00097g00072, Peaxi162Scf00661g00017, Peaxi162Scf00097g00073, Peaxi162Scf00126g00232, Peaxi162Scf00152g00433, Peaxi162Scf00207g01364, Peaxi162Scf01221g00034, Peaxi162Scf00177g00216, Peaxi162Scf00134g02024, Peaxi162Scf00041g00319, Peaxi162Scf00064g00062, Peaxi162Scf00065g00029, Peaxi162Scf00041g00314, Peaxi162Scf00069g01425,
Peaxi162Scf00041g00432, Peaxi162Scf00084g01118, Peaxi162Scf00153g01324, Peaxi162Scf00498g00314, Peaxi162Scf00003g05317, Peaxi162Scf00016g00355, Peaxi162Scf00001g00201, Peaxi162Scf00354g00054, Peaxi162Scf00461g00310, Peaxi162Scf00041g00519, Peaxi162Scf00207g01052, Peaxi162Scf00360g00419, Peaxi162Scf00038g01528, Peaxi162Scf00041g00434, Peaxi162Scf00287g01514, Peaxi162Scf00310g00525, Peaxi162Scf00547g00109, Peaxi162Scf00041g00433, Peaxi162Scf00287g00151, Peaxi162Scf00310g00517

Identifier: 21.3.2
Parent bin: Cell wall organisation > pectin
Child terms with annotated genes: Cell wall organisation > pectin > rhamnogalacturonan I > biosynthesis (9); Cell wall organisation > pectin > rhamnogalacturonan I > modification and degradation (45)
